Cholesterol biosynthesis in Aptenodytes forsteri

Class: Steroid biosynthesis. Proteins placed by automatic annotation (unreviewed entries).

Member: Delta(14)-sterol reductase (EC 1.3.1.70). Genes: AS27_08765 (A0A087QRK5)
  4,4-dimethyl-5alpha-cholesta-8,24-dien-3beta-ol + NADP(+) = 4,4-dimethyl-5alpha-cholesta-8,14,24-trien-3beta-ol + NADPH + H(+) [RHEA:18561]
  4,4-dimethyl-8,14-cholestadien-3beta-ol + NADPH + H(+) = 4,4-dimethyl-5alpha-cholest-8-en-3beta-ol + NADP(+) [RHEA:46812]
  5alpha-cholest-8,14-dien-3beta-ol + NADPH + H(+) = 5alpha-cholest-8-en-3beta-ol + NADP(+) [RHEA:46456]
Member: 7-dehydrocholesterol reductase (EC 1.3.1.21). Genes: AS27_06606 (A0A087QJX5)
  cholesterol + NADP(+) = 7-dehydrocholesterol + NADPH + H(+) [RHEA:23984]
  7-dehydrodesmosterol + NADPH + H(+) = desmosterol + NADP(+) [RHEA:46740]
